One subsystem of KBase model GCF_000830985.1, a genome-scale metabolic model of Marinobacter similis: 16 reactions and 18 genes.
The model file names no subsystems; reactions are grouped by the subsystem or pathway that their identifiers have in BiGG, VMH, KEGG or MetaCyc, so a group may be only a fragment of its pathway.

1. (2S,3S)-3-hydroxy-2-methylbutanoyl-CoA:NAD+ oxidoreductase, EC 1.1.1.178, 1.1.1.35
   NAD + 2-methyl-3-hydroxy-butyryl-CoA <=> NADH + H+ + 2-Methylacetoacetyl-CoA  (cytosol)
   Genes: AU14_RS09820 and AU14_RS10215 and AU14_RS02810

2. acetyl-CoA:propanoyl-CoA 2-C-acetyltransferase, EC 2.3.1.16, 2.3.1.9
   Acetyl-CoA + Propionyl-CoA <=> CoA + 2-Methylacetoacetyl-CoA  (cytosol)
   Genes: AU14_RS10055 or (AU14_RS04385 and AU14_RS15730 and AU14_RS17385 and AU14_RS12550)

3. 2-methylpropanoyl-CoA:enzyme N6-(dihydrolipoyl)lysine S-(2-methylpropanoyl)transferase, EC 2.3.1.168
   Dihydrolipoamide + Isobutyryl-CoA <=> CoA + S-(2-Methylpropionyl)-dihydrolipoamide  (cytosol)
   Genes: AU14_RS02210

4. L-Isoleucine:2-oxoglutarate aminotransferase, EC 2.6.1.42
   2-Oxoglutarate + L-Isoleucine <=> L-Glutamate + 3MOP  (cytosol)
   Genes: AU14_RS13230

5. L-Valine:2-oxoglutarate aminotransferase, EC 2.6.1.42, 2.6.1.6
   2-Oxoglutarate + L-Valine <=> L-Glutamate + 3-Methyl-2-oxobutanoate  (cytosol)
   Genes: AU14_RS13230

6. L-Leucine:2-oxoglutarate aminotransferase, EC 2.6.1.42, 2.6.1.6, 2.6.1.67
   2-Oxoglutarate + L-Leucine <=> L-Glutamate + 4MOP  (cytosol)
   Genes: AU14_RS13230

7. L-leucine:NAD+ oxidoreductase(deaminating), EC 1.4.1.9
   H2O + NAD + L-Leucine <=> NADH + NH3 + H+ + 4MOP  (cytosol)
   Genes: AU14_RS05955

8. L-Valine:NAD+ oxidoreductase(deaminating), EC 1.4.1.-, 1.4.1.23, 1.4.1.9
   H2O + NAD + L-Valine <=> NADH + NH3 + H+ + 3-Methyl-2-oxobutanoate  (cytosol)
   Genes: AU14_RS05955

9. (S)-3-Hydroxyisobutyryl-CoA hydro-lyase, EC 4.2.1.17
   H2O + Methacrylyl-CoA <=> (S)-3-Hydroxyisobutyryl-CoA  (cytosol)
   Genes: AU14_RS09820 or (AU14_RS04285 and AU14_RS02810 and AU14_RS14835 and AU14_RS16065 and AU14_RS01825 and AU14_RS10215 and AU14_RS05795)

10. (2S,3S)-3-Hydroxy-2-methylbutanoyl-CoA hydro-liase, EC 4.2.1.17
   2-methyl-3-hydroxy-butyryl-CoA <=> H2O + Tiglyl-CoA  (cytosol)
   Genes: (AU14_RS04285 and AU14_RS02810 and AU14_RS14835 and AU14_RS16065 and AU14_RS01825 and AU14_RS10215 and AU14_RS05795) or AU14_RS09820

11. Branched-chain acyl-CoA dehydrogenase, EC 1.3.99.12
   FADH2 + Tiglyl-CoA => FAD + H+ + 2-Methylbutyryl-CoA  (cytosol)
   Genes: AU14_RS09815

12. (S)-2-methylbutanoyl-CoA:enzyme N6-(dihydrolipoyl)lysine S-(2-methylbutanoyl)transferase, EC 2.3.1.168
   Dihydrolipoamide + 2-Methylbutyryl-CoA <=> CoA + S-(2-Methylbutanoyl)-dihydrolipoamide-E  (cytosol)
   Genes: AU14_RS02210

13. (S)-3-Hydroxy-3-methylglutaryl-CoA hydro-lyase (trans-3-methylglutaconyl-CoA-forming), EC 4.2.1.18
   HMG-CoA => H2O + 3-Methylglutaconyl-CoA  (cytosol)

14. 3-Methylcrotonoyl-CoA:carbon-dioxide ligase (ADP-forming), EC 6.4.1.4
   ADP + Phosphate + H+ + 3-Methylglutaconyl-CoA => ATP + H2CO3 + Dimethylacryloyl-CoA  (cytosol)

15. 3-Methylbutanoyl-CoA:(acceptor) 2,3-oxidoreductase, EC 1.3.8.4, 1.3.99.10, 1.3.99.3
   FADH2 + Dimethylacryloyl-CoA => FAD + H+ + Isovaleryl-CoA  (cytosol)
   Genes: AU14_RS10035

16. 3-methylbutanoyl-CoA:enzyme N6-(dihydrolipoyl)lysine S-(3-methylbutanoyl)transferase, EC 2.3.1.168
   Dihydrolipoamide + Isovaleryl-CoA <=> CoA + S-(3-Methylbutanoyl)-dihydrolipoamide-E  (cytosol)
   Genes: AU14_RS02210

Genes: AU14_RS09815, AU14_RS09820, AU14_RS10215, AU14_RS02810, AU14_RS02210, AU14_RS13230, AU14_RS05955, AU14_RS04285, AU14_RS14835, AU14_RS16065, AU14_RS01825, AU14_RS05795, AU14_RS10035, AU14_RS10055, AU14_RS04385, AU14_RS15730, AU14_RS17385, AU14_RS12550

Subsystem: Valine, leucine and isoleucine degradation